Organism: Affinibrenneria salicis. Proteins placed by automatic annotation (unreviewed entries).

Member: glutathione gamma-glutamate hydrolase (EC 3.4.19.13); gamma-glutamyltransferase (EC 2.3.2.2). Genes: ggt (FJU30_01590, A0A5J5G6J5)
  glutathione + H2O = L-cysteinylglycine + L-glutamate [RHEA:28807]
  an S-substituted glutathione + H2O = an S-substituted L-cysteinylglycine + L-glutamate [RHEA:59468]
  an N-terminal (5-L-glutamyl)-[peptide] + an alpha-amino acid = 5-L-glutamyl amino acid + an N-terminal L-alpha-aminoacyl-[peptide] [RHEA:23904]

Pathway: glutathione metabolism (sulfur metabolism) in Affinibrenneria salicis.
